# dopamine signaling pathway via D1 family of receptors

Organism: Ictidomys tridecemlineatus
Source: Rat Genome Database Pathway Ontology annotations
Evidence codes: ISO sequence orthology

Dopamine signaling via D1-like receptors engages the Galphas family of G proteins leading to activation of adenylyl cyclases and increase in intracellular cAMP. Dopamine receptors 1 and 5 belong to this family.

Genes annotated directly (15):
- Drd1 (dopamine receptor D1): ISO from SMPDB; ISO PMID:21303898
- Adcy5 (adenylate cyclase 5): ISO PMID:26468202
- Rgs7bp (regulator of G protein signaling 7 binding protein): ISO PMID:21303898
- Rgs7 (regulator of G protein signaling 7): ISO PMID:21303898
- Grk2 (G protein-coupled receptor kinase 2): ISO PMID:21303898
- Gnal (G protein subunit alpha L): ISO PMID:24144882
- Arrb1 (arrestin beta 1): ISO PMID:21303898
- Grk6 (G protein-coupled receptor kinase 6): ISO PMID:21303898
- Rgs9 (regulator of G protein signaling 9): ISO PMID:21303898
- Drd5 (dopamine receptor D5): ISO PMID:21303898
- Grk3 (G protein-coupled receptor kinase 3): ISO PMID:21303898
- Arrb2 (arrestin beta 2): ISO PMID:21303898
- Rgs2 (regulator of G protein signaling 2): ISO PMID:21303898
- Grk5 (G protein-coupled receptor kinase 5): ISO PMID:21303898
- Rgs4 (regulator of G protein signaling 4): ISO PMID:21303898

Genes annotated directly: ISO from SMPDB (5):
LOC101971027, Gnb1, Adcy2, Prkacb, Gng12

Identifier: PW:0000851
Parent terms: is a dopamine signaling pathway
